Purine nucleoside salvage in Glaciecola punicea ACAM 611

Class: Purine metabolism. Proteins placed by automatic annotation (unreviewed entries).

Other members. Genes: punA (GPUN_0356, H5T8M7)
